UDP-N-acetyl-alpha-D-glucosamine biosynthesis in Cynoglossus semilaevis

Class: Nucleotide-sugar biosynthesis. Proteins placed by automatic annotation (unreviewed entries).

Sub-pathway: N-acetyl-alpha-D-glucosamine 1-phosphate from alpha-D-glucosamine 6-phosphate (route I)
Step 1 of 2: glucosamine-phosphate N-acetyltransferase (EC 2.3.1.4). Genes: ENSCSEG00000011760.1 (A0A3P8VSX4)
  D-glucosamine 6-phosphate + acetyl-CoA = N-acetyl-D-glucosamine 6-phosphate + CoA + H(+) [RHEA:10292]
Step 2 of 2: phosphoacetylglucosamine mutase (EC 5.4.2.3). Genes: ENSCSEG00000019600.1 (A0A3P8WV03)
  N-acetyl-alpha-D-glucosamine 1-phosphate = N-acetyl-D-glucosamine 6-phosphate [RHEA:23804]

Sub-pathway: alpha-D-glucosamine 6-phosphate from D-fructose 6-phosphate
Step 1 of 1: glutamine--fructose-6-phosphate transaminase (isomerizing) (EC 2.6.1.16). Genes: ENSCSEG00000011003.1 (A0A3P8VV04), ENSCSEG00000014985.1 (A0A3P8WAK1)
  D-fructose 6-phosphate + L-glutamine = D-glucosamine 6-phosphate + L-glutamate [RHEA:13237]
